A KEGG organism pathway
Organism: Gordonia sp. KTR9 (Prokaryotes > Bacteria > Actinomycetota > Gordonia)
Derived from the reference map by orthology, which does not show that the pathway is active here.

Genes
KTR9_1487: hypothetical protein [K13444; EC 1.8.3.7]
KTR9_0826: hypothetical protein [K24915]

This pathway is Lysosome - Gordonia sp. KTR9.
KEGG pathway gor04142
Class: Cellular Processes > Transport and catabolism
